A KEGG organism pathway
Organism: Citrobacter werkmanii (Prokaryotes > Bacteria > Enterobacteria > Citrobacter)
Derived from the reference map by orthology, which does not show that the pathway is active here.

Genes:
- CO701_24170: preprotein translocase subunit SecY [K03076]
- CO701_20790: protein translocase subunit SecE [K03073]
- CO701_00650: preprotein translocase subunit SecG [K03075]
- secD (CO701_16705): protein translocase subunit SecD [K03072]
- secF (CO701_16700): protein translocase subunit SecF [K03074]
- CO701_16710: preprotein translocase subunit YajC [K03210]
- CO701_22150: membrane protein insertase YidC [K03217]
- CO701_17915: preprotein translocase subunit SecA [K03070; EC 7.4.2.8]
- CO701_22755: protein-export chaperone SecB [K03071]
- CO701_17920: secA regulator SecM [K13301]
- CO701_04780: signal recognition particle protein [K03106; EC 3.6.5.4]
- ffs (CO701_16450): signal recognition particle sRNA small type [K01983]
- CO701_23455: signal recognition particle-docking protein FtsY [K03110]
- arsA (CO701_02190): arsenical pump-driving ATPase [K01551; EC 7.3.2.7, 7.3.-.-]
- arsA (CO701_02805): arsenical pump-driving ATPase [K01551; EC 7.3.2.7, 7.3.-.-]
- arsA (CO701_02820): arsenical pump-driving ATPase [K01551; EC 7.3.2.7, 7.3.-.-]
- CO701_21585: Sec-independent protein translocase protein TatA [K03116]
- CO701_21580: twin-arginine translocase subunit TatB [K03117]
- tatC (CO701_21575): twin-arginine translocase subunit TatC [K03118]
- CO701_15640: twin-arginine translocase subunit TatE [K03425]
- CO701_05000: signal peptidase I [K03100; EC 3.4.21.89]
- lspA (CO701_18285): signal peptidase II [K03101; EC 3.4.23.36]

This pathway is Protein export - Citrobacter werkmanii.
KEGG pathway cwe03060
Class: Genetic Information Processing > Folding, sorting and degradation
